Enterocyte cholesterol metabolism
Danio rerio pathway, WikiPathways WP5333
This pathway was inferred from Homo sapiens pathway WP5333.gpml (WP5333_r139904) with a 94.0% conversion rate.
Classified as: cholesterol transport pathway; enterocyte; cholesterol metabolic pathway; cholesterol biosynthetic pathway

This pathway includes the following processes regarding cholesterol metabolism: I) Absorption of cholesterol in the enterocyte, II) Forming of chylomicrons and other lipid droplets, III) Distinction between Bloch and Kandutsch-Russell cholesterol biosynthesis, IV) Absorption of cholesterol in the hepatocyte and V) Transintestinal cholesterol excretion (TICE).

Steps of the pathway (the order is not curated; it follows the arrows of the diagram):
1. cholesterol esters [intestinal lumen] => cholesterol [intestinal lumen] + fatty acids [intestinal lumen] (catalysed by Esterase [intestinal lumen]; PMID 4053916)
2. cholesterol [intestinal lumen] -> cholesterol [enterocyte] (catalysed by NPC1L1; dashed line)
3. cholesterol [enterocyte] -> cholesterol [intestinal lumen] (catalysed by abcg8:abcg5 complex; dashed line)
4. cholesterol [enterocyte] => cholesterol esters [endoplasmic reticulum] (catalysed by acat2 [enterocyte])
5. cholesterol [enterocyte] -> cholesterol [enterocyte] (dashed line)
6. cholesterol esters [endoplasmic reticulum] -> Pre-Chylomicron [endoplasmic reticulum] (catalysed by APOA4:apobb.1 complex)
7. Pre-Chylomicron [endoplasmic reticulum] -> Pre-Chylomicron [golgi apparatus] (catalysed by SAR1B [enterocyte]; dashed line; PMID 31582260)
8. Pre-Chylomicron [golgi apparatus] -> Chylomicron (catalysed by apoa1b [golgi apparatus])
9. cholesterol [enterocyte] -> Nascent HDL (catalysed by apoa1b, abca1a [enterocyte]; bound by phospholipids)
10. phospholipids [intestinal lumen] => lysophospholipids [intestinal lumen] + fatty acids [intestinal lumen] (catalysed by Phospholipase [intestinal lumen]; PMID 8751718)
11. lysophospholipids [intestinal lumen] -> lysophospholipids [enterocyte] (catalysed by cd36; dashed line)
12. lysophospholipids [enterocyte] => phospholipids [endoplasmic reticulum]
13. phospholipids [endoplasmic reticulum] => Pre-Chylomicron [endoplasmic reticulum] (catalysed by APOA4:apobb.1 complex)
14. triacylglycerols [intestinal lumen] -> diacylglycerols [intestinal lumen] + fatty acids [intestinal lumen] (catalysed by Triacylglycerol lipase [intestinal lumen])
15. diacylglycerols [intestinal lumen] => monoacylglycerols [intestinal lumen] + fatty acids [intestinal lumen] (catalysed by DGL [intestinal lumen])
16. monoacylglycerols [intestinal lumen] -> monoacylglycerols [enterocyte] (dashed line)
17. monoacylglycerols [enterocyte] => triacylglycerols [endoplasmic reticulum] (catalysed by mgat1a [enterocyte])
18. triacylglycerols [endoplasmic reticulum] <-> Lipid droplet [enterocyte] (catalysed by dgat1a [enterocyte])
19. triacylglycerols [endoplasmic reticulum] -> Pre-Chylomicron [endoplasmic reticulum] (catalysed by mttp [endoplasmic reticulum])
20. fatty acids [intestinal lumen] -> fatty acids [enterocyte] (catalysed by cd36; dashed line)
21. fatty acids [intestinal lumen] -> fatty acids [enterocyte] (catalysed by fabp2; dashed line)
22. fatty acids [intestinal lumen] -> fatty acids [enterocyte] (catalysed by slc27a4; dashed line)
23. fatty acids [enterocyte] => phospholipids [endoplasmic reticulum]
24. fatty acids [enterocyte] => cholesterol esters [endoplasmic reticulum] (catalysed by acat2 [enterocyte])
25. fatty acids [enterocyte] => triacylglycerols [endoplasmic reticulum]
26. [Fatty Acid Beta Oxidation] [mitochondrion] -> Acetyl-CoA [mitochondrion]
27. Acetyl-CoA [mitochondrion] -> HMG-CoA [endoplasmic reticulum] (catalysed by hmgcs1 [endoplasmic reticulum])
28. HMG-CoA [endoplasmic reticulum] -> Mevalonic acid [endoplasmic reticulum] (catalysed by hmgcrb [endoplasmic reticulum])
29. Mevalonic acid [endoplasmic reticulum] -> Mevalonic acid-5P [endoplasmic reticulum] (catalysed by mvk [endoplasmic reticulum])
30. Mevalonic acid-5P [endoplasmic reticulum] -> Mevalonic acid 5-pyrophosphate [endoplasmic reticulum] (catalysed by pmvk [endoplasmic reticulum])
31. Mevalonic acid 5-pyrophosphate [endoplasmic reticulum] -> isopentenyl pyrophosphate [endoplasmic reticulum] (catalysed by mvda [endoplasmic reticulum])
32. isopentenyl pyrophosphate [endoplasmic reticulum] -> Dimethylallyl pyrophosphate [endoplasmic reticulum] (catalysed by idi1 [endoplasmic reticulum])
33. Dimethylallyl pyrophosphate [endoplasmic reticulum] + isopentenyl pyrophosphate [endoplasmic reticulum] -> Geranyl-PP [endoplasmic reticulum] (catalysed by fdps [endoplasmic reticulum])
34. Dimethylallyl pyrophosphate [endoplasmic reticulum] -> isopentenyl pyrophosphate [endoplasmic reticulum]
35. Geranyl-PP [endoplasmic reticulum] + isopentenyl pyrophosphate [endoplasmic reticulum] -> farnesyl pyrophosphate [endoplasmic reticulum] (catalysed by fdps [endoplasmic reticulum])
36. farnesyl pyrophosphate [endoplasmic reticulum] -> Squalene [endoplasmic reticulum] (catalysed by fdft1 [endoplasmic reticulum])
37. Squalene [endoplasmic reticulum] -> (S)-2,3-Epoxysqualene [endoplasmic reticulum] (catalysed by sqlea [endoplasmic reticulum])
38. (S)-2,3-Epoxysqualene [endoplasmic reticulum] -> lanosterol [endoplasmic reticulum] (catalysed by lss [endoplasmic reticulum])
39. lanosterol [endoplasmic reticulum] -> ff-MAS [endoplasmic reticulum] (catalysed by cyp51 (cyp51a1) [endoplasmic reticulum])
40. lanosterol [endoplasmic reticulum] => 24,25-dihydrolanosterol [endoplasmic reticulum] (catalysed by dhcr24 [endoplasmic reticulum])
41. ff-MAS [endoplasmic reticulum] -> t-MAS [endoplasmic reticulum] (catalysed by lbr:tm7sf2 complex)
42. ff-MAS [endoplasmic reticulum] -> Dihydro-ff-MAS [endoplasmic reticulum] (catalysed by dhcr24 [endoplasmic reticulum])
43. t-MAS [endoplasmic reticulum] -> zymosterol [endoplasmic reticulum] (catalysed by hsd17b7:nsdhl:msmo1 complex)
44. t-MAS [endoplasmic reticulum] -> Dihydro-t-MAS [endoplasmic reticulum] (catalysed by dhcr24 [endoplasmic reticulum])
45. zymosterol [endoplasmic reticulum] -> Dehydrolathosterol [endoplasmic reticulum] (catalysed by ebp [endoplasmic reticulum])
46. zymosterol [endoplasmic reticulum] -> Zymostenol [endoplasmic reticulum] (catalysed by dhcr24 [endoplasmic reticulum])
47. Dehydrolathosterol [endoplasmic reticulum] -> Dehydrodesmosterol [endoplasmic reticulum] (catalysed by sc5d [endoplasmic reticulum])
48. Dehydrolathosterol [endoplasmic reticulum] -> Lathosterol [endoplasmic reticulum] (catalysed by dhcr24 [endoplasmic reticulum])
49. Dehydrodesmosterol [endoplasmic reticulum] -> desmosterol [endoplasmic reticulum] (catalysed by dhcr7 [endoplasmic reticulum])
50. Dehydrodesmosterol [endoplasmic reticulum] -> 7-Dehydrocholesterol [endoplasmic reticulum] (catalysed by dhcr24 [endoplasmic reticulum])
51. desmosterol [endoplasmic reticulum] -> Cholesterol [endoplasmic reticulum] (catalysed by dhcr24 [endoplasmic reticulum])
52. Cholesterol [endoplasmic reticulum] -> cholesterol [enterocyte] (dashed line)
53. cholesterol [enterocyte] => cholesterol [enterocyte] (dashed line)
54. 7-Dehydrocholesterol [endoplasmic reticulum] -> Cholesterol [endoplasmic reticulum] (catalysed by dhcr7 [endoplasmic reticulum])
55. Lathosterol [endoplasmic reticulum] -> 7-Dehydrocholesterol [endoplasmic reticulum] (catalysed by sc5d [endoplasmic reticulum])
56. Zymostenol [endoplasmic reticulum] -> Lathosterol [endoplasmic reticulum] (catalysed by ebp [endoplasmic reticulum])
57. Dihydro-t-MAS [endoplasmic reticulum] -> Zymostenol [endoplasmic reticulum] (catalysed by hsd17b7:nsdhl:msmo1 complex)
58. Dihydro-ff-MAS [endoplasmic reticulum] -> Dihydro-t-MAS [endoplasmic reticulum] (catalysed by lbr:tm7sf2 complex)
59. 24,25-dihydrolanosterol [endoplasmic reticulum] => Dihydro-ff-MAS [endoplasmic reticulum] (catalysed by cyp51 (cyp51a1) [endoplasmic reticulum])
60. apoa1b stimulates abca1a [enterocyte]
61. cholesterol -> cholesterol [enterocyte] (catalysed by si:dkey-258f14.7)

Gene products (35): slc27a4, mttp, apoa1b, dgat1a, mgat1a, apobb.1, abca1a, abcg8, abcg5, npc1l1, cd36, acat2, sar1b, hmgcs1, hmgcrb, mvda, pmvk, mvk, idi1, fdps, sqlea, fdft1, lss, dhcr24, ebp, dhcr7, sc5d, cyp51a1, hsd17b7, nsdhl, msmo1, lbr, tm7sf2, si:dkey-258f14.7, fabp2

Small molecules: Esterase, Phospholipase, phospholipids, cholesterol, cholesterol esters, triacylglycerols, fatty acids, diacylglycerols, monoacylglycerols, DGL, lysophospholipids, Acetyl-CoA, HMG-CoA, Mevalonic acid, Mevalonic acid 5-pyrophosphate, Mevalonic acid-5P, isopentenyl pyrophosphate, Dimethylallyl pyrophosphate, Geranyl-PP, lanosterol, (S)-2,3-Epoxysqualene, farnesyl pyrophosphate, Squalene, zymosterol, desmosterol, Zymostenol, 24,25-dihydrolanosterol, Lathosterol, 7-Dehydrocholesterol, Cholesterol

Linked pathways: Fatty Acid Beta Oxidation
Diagram labels: Intestinal lumen; Endoplasmic reticulum; Enterocyte; Mitochondrion; Golgi apparatus; Fat digestion and absorption; Exocytosis; transintestinal cholesterol excretion (TICE)
Notes on components:
- nsdhl: NAD(P) dependent steroid dehydrogenase-like
Literature for components:
- si:dkey-258f14.7: PMID 31049152
References:
- Ko CW et al. (2020) Regulation of intestinal lipid metabolism: current concepts and relevance to disease. Nat Rev Gastroenterol Hepatol. PMID 32015520
- Mitsche MA et al. (2015) Flux analysis of cholesterol biosynthesis in vivo reveals multiple tissue and cell-type specific pathways. Elife. PMID 26114596
- Hegele RA et al. (2020) Rare dyslipidaemias, from phenotype to genotype to management: a European Atherosclerosis Society task force consensus statement. Lancet Diabetes Endocrinol. PMID 31582260
- Grefhorst A et al. (2019) The TICE Pathway: Mechanisms and Lipid-Lowering Therapies. Methodist Debakey Cardiovasc J. PMID 31049152
- Tall AR et al. (2022) Addressing dyslipidemic risk beyond LDL-cholesterol. J Clin Invest. PMID 34981790
- Roberts MF (1996) Phospholipases: structural and functional motifs for working at an interface. FASEB J. PMID 8751718
- Porter FD (2002) Malformation syndromes due to inborn errors of cholesterol synthesis. J Clin Invest. PMID 12235098
- Ponz de Leon M et al. (1985) Cholesterol esterase activity of human intestinal mucosa. Dig Dis Sci. PMID 4053916
- Huang B et al. (2020) Cholesterol metabolism in cancer: mechanisms and therapeutic opportunities. Nat Metab. PMID 32694690
- Gonias SL (2018) Mechanisms by Which LRP1 (Low-Density Lipoprotein Receptor-Related Protein-1) Maintains Arterial Integrity. Arterioscler Thromb Vasc Biol. PMID 30354248